One subsystem of Path2Models BMID000000140283, a genome-scale metabolic model of Listeria ivanovii (strain ATCC BAA-678 / PAM 55): 5 reactions and 7 genes.
The model assigns no subsystems; reactions are grouped by the KEGG pathway of their KEGG reaction, so a group may be only a fragment of its pathway. Arrows are two-way because the pipeline did not curate directions.

1. R03898, EC 4.2.1.35
   H2O + citraconate(2-) <-> D-erythro-3-methylmalate(2-)  (intracellular)
   Genes: LIV_1970 or LIV_1971

2. (2R,3S)-3-methylmalate:NAD+ oxidoreductase, EC 1.1.1.85, 1.1.1.n5
   NADH(2-) + CO(2) + 2-oxobutanoate <-> D-erythro-3-methylmalate(2-) + NAD(+)  (intracellular)
   Genes: LIV_1969

3. (R)-2-Methylmalate hydro-lyase, EC 4.2.1.35
   H2O + citraconate(2-) <-> D-citramalate(2-)  (intracellular)
   Genes: LIV_1970 or LIV_1971

4. pyruvate:pyruvate acetaldehydetransferase (decarboxylating), EC 2.2.1.6, 4.1.3.18
   H(+) + 2 pyruvate <-> CO(2) + 2-acetyllactate  (intracellular)
   Genes: LIV_1965 or LIV_1966 or LIV_1987

5. 2-Acetolactate carboxy-lyase, EC 4.1.1.5
   H(+) + 2-acetyllactate <-> CO(2) + (R)-acetoin  (intracellular)
   Genes: LIV_1973

Subsystem: C5-Branched dibasic acid metabolism